Organism: Lupinus albus
Source: MapMan bin assignment (PLAZA 5.0)

Genes assigned to this bin (33):
Lalb_Chr01g0004341 Lalb_Chr01g0013141 Lalb_Chr01g0021751 Lalb_Chr02g0142221 Lalb_Chr03g0025381 Lalb_Chr03g0040841 Lalb_Chr04g0262921 Lalb_Chr05g0212491 Lalb_Chr05g0212781 Lalb_Chr06g0162391 Lalb_Chr07g0180811 Lalb_Chr08g0232061 Lalb_Chr08g0243021 Lalb_Chr09g0321981 Lalb_Chr09g0322361 Lalb_Chr11g0064521 Lalb_Chr12g0200991 Lalb_Chr13g0298321 Lalb_Chr13g0299731 Lalb_Chr14g0364421 Lalb_Chr15g0089331 Lalb_Chr16g0377801 Lalb_Chr18g0045981 Lalb_Chr19g0128731 Lalb_Chr19g0129731
Lalb_Chr19g0137181 Lalb_Chr21g0306121 Lalb_Chr22g0350281 Lalb_Chr22g0359311 Lalb_Chr22g0360951 Lalb_Chr23g0272651 Lalb_Chr24g0394671 Lalb_Chr25g0280101

MapMan bin: RNA biosynthesis > transcriptional regulation > C2C2 transcription factor superfamily > GATA trancription factor families > transcription factor (A/B-GATA)
Identifier: 15.5.1.3.1
Parent bin: RNA biosynthesis > transcriptional regulation > C2C2 transcription factor superfamily > GATA trancription factor families
